L-proline biosynthesis in Roseovarius nubinhibens ISM

Class: Amino-acid biosynthesis. Proteins placed by automatic annotation (unreviewed entries).

Sub-pathway: L-glutamate 5-semialdehyde from L-glutamate
Step 1 of 2: glutamate 5-kinase (EC 2.7.2.11). Genes: proB (ISM_16115, A3SPL7)
  L-glutamate + ATP = L-glutamyl 5-phosphate + ADP [RHEA:14877]
Step 2 of 2: glutamate-5-semialdehyde dehydrogenase (EC 1.2.1.41). Genes: proA (ISM_16110, A3SPL6)
  L-glutamate 5-semialdehyde + phosphate + NADP(+) = L-glutamyl 5-phosphate + NADPH + H(+) [RHEA:19541]

Sub-pathway: L-proline from L-glutamate 5-semialdehyde
Step 1 of 1: pyrroline-5-carboxylate reductase (EC 1.5.1.2). Genes: proC (ISM_15230, A3SP40), proC (ISM_11120, A3SRB1)
  L-proline + NADP(+) = (S)-1-pyrroline-5-carboxylate + NADPH + 2 H(+) [RHEA:14109]
  L-proline + NAD(+) = (S)-1-pyrroline-5-carboxylate + NADH + 2 H(+) [RHEA:14105]
